A KEGG organism pathway
Organism: Aequorivita sublithincola (Prokaryotes > Bacteria > Bacteroidota > Aequorivita)
The steps and any description are KEGG's general ones. This genome's genes are matched to them by orthology.

Genes:
- Aeqsu_0778: dehydrogenase of unknown specificity, short-chain alcohol dehydrogenase like protein [K00076; EC 1.1.1.159]

This pathway is Secondary bile acid biosynthesis - Aequorivita sublithincola.
KEGG pathway asl00121
Class: Metabolism > Lipid metabolism

The secondary bile acids are derived from the primary bile acids by the enzymatic action of intestinal bacteria through the process of deconjugation and dehydroxylation. The secondary bile acids in humans include deoxycholic acid and lithocholic acid, formed from the 7alpha-dehydroxylation of cholic acid and chenodeoxycholic acid, respectively.
